Organism: Paenibacillus lactis 154
Category: Metabolite Pathway / Metabolic
Propagated by homology from SMP0002078

Description
Many bacteria can produce hydrogen sulfide, which can be used as defense system against antibiotics and oxidative stress. This pathway is one of the hydrogen sulfide biosynthesis pathways (totally two). L-Cysteine is transported by L-cysteine ABC transporter and convert to 3-mercaptopyruvic acid by facilitation of aspartate aminotransferase. 3-Mercaptopyruvic acid is later catalyzed to form pyruvic acid and hydrogen sulfide by 3-mercaptopyruvate sulfurtransferase.

Compounds and other labels in the diagram
3-Mercaptopyruvic acid; ABC Transporter; Adenosine diphosphate; Adenosine triphosphate; Amino acid; Hydrogen Ion; Hydrogen sulfide; L-Cysteine; L-Glutamic acid; Oxoglutaric acid; Phosphate; Protein; Pyruvic acid; Water

Pathway: Hydrogen Sulfide Biosynthesis I (SMP0362948)